Alanine, aspartate and glutamate metabolism - Caenorhabditis elegans (nematode)
KEGG pathway cel00250
Organism: Caenorhabditis elegans (nematode) (Eukaryotes > Animals > other Ecdysozoa > Nematodes)
Derived from the reference map by orthology, which does not show that the pathway is active here.
Class: Metabolism > Amino acid metabolism

[GABA (gamma-Aminobutyrate) shunt (module M00027, complete in this genome)]
1) L-Glutamate => 4-Aminobutanoate. L-Glutamate <=> 4-Aminobutanoate + CO2 (R00261, EC 4.1.1.15). Catalysed by glutamate decarboxylase: unc-25 (CELE_Y37D8A.23).
2) 4-Aminobutanoate <=> Succinate semialdehyde. 4-Aminobutanoate + 2-Oxoglutarate <=> Succinate semialdehyde + L-Glutamate (R01648, EC 2.6.1.19). Catalysed by 4-aminobutyrate aminotransferase / (S)-3-amino-2-methylpropionate transaminase: gta-1 (CELE_K04D7.3).
3) Succinate semialdehyde => Succinate. Succinate semialdehyde + NAD+ + H2O <=> Succinate + NADH + H+ (R00713, EC 1.2.1.24). Catalysed by succinate-semialdehyde dehydrogenase: alh-7 (CELE_F45H10.1).

[Further reactions]
* L-Glutamate <=> Ammonia + 2-Oxoglutarate. L-Glutamate + NAD+ + H2O <=> 2-Oxoglutarate + Ammonia + NADH + H+ (R00243, EC 1.4.1.3). Catalysed by glutamate dehydrogenase (NAD(P)+): gdh-1 (CELE_ZK829.4).
* L-Glutamine + 2-Oxoglutarate => L-Glutamate. 2 L-Glutamate + NAD+ <=> L-Glutamine + 2-Oxoglutarate + NADH + H+ (R00093, EC 1.4.1.14). Catalysed by glutamate synthase (NADH): W07E11.1 (CELE_W07E11.1).
* L-Glutamate <=> Ammonia + 2-Oxoglutarate. L-Glutamate + NADP+ + H2O <=> 2-Oxoglutarate + Ammonia + NADPH + H+ (R00248, EC 1.4.1.3). Catalysed by glutamate dehydrogenase (NAD(P)+): gdh-1.
* L-Glutamate => L-Glutamine. ATP + L-Glutamate + Ammonia <=> ADP + Orthophosphate + L-Glutamine (R00253, EC 6.3.1.2). Catalysed by glutamine synthetase: gln-6 (CELE_C28D4.3), gln-1 (CELE_C45B2.5), gln-5 (CELE_F26D10.10), gln-2 (CELE_K03H1.1), gln-3 (CELE_Y105C5B.28).
* L-Glutamine => Ammonia + L-Glutamate. L-Glutamine + H2O <=> L-Glutamate + Ammonia (R00256, EC 3.5.1.2, 6.3.5.5). Catalysed by glutaminase: glna-1 (CELE_C09F9.3), glna-2 (CELE_DH11.1), glna-3 (CELE_F30F8.2); carbamoyl-phosphate synthase / aspartate carbamoyltransferase / dihydroorotase: pyr-1 (CELE_D2085.1).
* L-Glutamine => Carbamoyl phosphate. 2 ATP + L-Glutamine + HCO3- + H2O <=> 2 ADP + Orthophosphate + L-Glutamate + Carbamoyl phosphate (R00575, EC 6.3.5.5). Catalysed by carbamoyl-phosphate synthase / aspartate carbamoyltransferase / dihydroorotase: pyr-1.
* L-Glutamine => D-Glucosamine 6-phosphate. L-Glutamine + D-Fructose 6-phosphate <=> L-Glutamate + D-Glucosamine 6-phosphate (R00768, EC 2.6.1.16). Catalysed by glutamine---fructose-6-phosphate transaminase (isomerizing): gfat-1 (CELE_F07A11.2), gfat-2 (CELE_F22B3.4).
* L-Glutamine => 5-Phosphoribosylamine. 5-Phosphoribosylamine + Diphosphate + L-Glutamate <=> L-Glutamine + 5-Phospho-alpha-D-ribose 1-diphosphate + H2O (R01072, EC 2.4.2.14). Catalysed by amidophosphoribosyltransferase: ppat-1 (CELE_T04A8.5).
* (S)-1-Pyrroline-5-carboxylate <=> L-Glutamate. (S)-1-Pyrroline-5-carboxylate + NAD+ + 2 H2O <=> L-Glutamate + NADH + H+ (R00707, EC 1.2.1.88). Catalysed by 1-pyrroline-5-carboxylate dehydrogenase: alh-6 (CELE_F56D12.1).
* (S)-1-Pyrroline-5-carboxylate <=> L-Glutamate. (S)-1-Pyrroline-5-carboxylate + NADP+ + 2 H2O <=> L-Glutamate + NADPH + H+ (R00708, EC 1.2.1.88). Catalysed by 1-pyrroline-5-carboxylate dehydrogenase: alh-6.
* L-Alanine <=> Pyruvate. L-Alanine + 2-Oxoglutarate <=> Pyruvate + L-Glutamate (R00258, EC 2.6.1.2). Catalysed by alanine transaminase: C32F10.8 (CELE_C32F10.8).
* L-Alanine => Pyruvate. L-Alanine + Glyoxylate <=> Pyruvate + Glycine (R00369, EC 2.6.1.44). Catalysed by alanine-glyoxylate transaminase / (R)-3-amino-2-methylpropionate-pyruvate transaminase: T09B4.8 (CELE_T09B4.8); alanine-glyoxylate transaminase / serine-glyoxylate transaminase / serine-pyruvate transaminase: agxt-1 (CELE_T14D7.1).
* L-Aspartate <=> Oxaloacetate. L-Aspartate + 2-Oxoglutarate <=> Oxaloacetate + L-Glutamate (R00355, EC 2.6.1.1). Catalysed by aspartate aminotransferase, cytoplasmic: got-1.2 (CELE_T01C8.5); aspartate aminotransferase, mitochondrial: got-2.2 (CELE_C14F11.1), got-2.1 (CELE_C44E4.3).
* D-Aspartate => Oxaloacetate. D-Aspartate + H2O + Oxygen <=> Oxaloacetate + Ammonia + Hydrogen peroxide (R00359, EC 1.4.3.1). Catalysed by D-aspartate oxidase: ddo-1 (CELE_C47A10.5), ddo-2 (CELE_F18E3.7), ddo-3 (CELE_F20H11.5).
* L-Aspartate <=> L-Asparagine. ATP + L-Aspartate + L-Glutamine + H2O <=> AMP + Diphosphate + L-Asparagine + L-Glutamate (R00578, EC 6.3.5.4). Catalysed by asparagine synthase (glutamine-hydrolysing): asns-1 (CELE_F25G6.6), asns-2 (CELE_M02D8.4).
* L-Aspartate => N6-(1,2-Dicarboxyethyl)-AMP. GTP + IMP + L-Aspartate <=> GDP + Orthophosphate + N6-(1,2-Dicarboxyethyl)-AMP (R01135, EC 6.3.4.4). Catalysed by adenylosuccinate synthase: adss-1 (CELE_C37H5.6).
* N6-(1,2-Dicarboxyethyl)-AMP => Fumarate. N6-(1,2-Dicarboxyethyl)-AMP <=> Fumarate + AMP (R01083, EC 4.3.2.2). Catalysed by adenylosuccinate lyase: adsl-1 (CELE_R06C7.5).
* L-Aspartate => N-Carbamoyl-L-aspartate. Carbamoyl phosphate + L-Aspartate <=> Orthophosphate + N-Carbamoyl-L-aspartate (R01397, EC 2.1.3.2). Catalysed by carbamoyl-phosphate synthase / aspartate carbamoyltransferase / dihydroorotase: pyr-1.

[Compounds on the reference map, across all species]
Ammonia; Pyruvate; L-Glutamate; 2-Oxoglutarate; Oxaloacetate; L-Alanine; Succinate; L-Aspartate; L-Glutamine; Fumarate; L-Asparagine; Citrate; Carbamoyl phosphate; Succinate semialdehyde; 4-Aminobutanoate; D-Glucosamine 6-phosphate; D-Aspartate; N-Carbamoyl-L-aspartate; 2-Oxoglutaramate; N-Acetyl-L-aspartate; 2-Oxosuccinamate; 5-Phosphoribosylamine; N-(L-Arginino)succinate; N6-(1,2-Dicarboxyethyl)-AMP; (S)-1-Pyrroline-5-carboxylate; N-Acetylaspartylglutamate; beta-Citryl-L-glutamate; N-Acetylaspartylglutamylglutamate

[Modules complete in this genome]
* GABA (gamma-Aminobutyrate) shunt (M00027)

[Related pathways]
* Glycolysis / Gluconeogenesis; Citrate cycle (TCA cycle); Arginine biosynthesis; Purine metabolism; Pyrimidine metabolism; Glycine, serine and threonine metabolism; Arginine and proline metabolism; Histidine metabolism; beta-Alanine metabolism; D-Amino acid metabolism; Glutathione metabolism; Amino sugar and nucleotide sugar metabolism; Pyruvate metabolism; Glyoxylate and dicarboxylate metabolism; Butanoate metabolism; Nicotinate and nicotinamide metabolism; Pantothenate and CoA biosynthesis; Porphyrin metabolism; Nitrogen metabolism

[References]
* Nishizuka Y et al. [Cellular Functions and Metabolic Maps] (In Japanese) Tokyo Kagaku Dojin (1997)
* Wu G. Intestinal mucosal amino acid catabolism. J Nutr 128:1249-52 (1998) PMID:9687539
